DNA replication in Mucilaginibacter terrigena

Class: Genetic information processing. Proteins placed by automatic annotation (unreviewed entries).

Member: ribonucleoside-diphosphate reductase (EC 1.17.4.1). Genes: EWM62_11295 (A0A4V1ZBR9)
  a 2'-deoxyribonucleoside 5'-diphosphate + [thioredoxin]-disulfide + H2O = a ribonucleoside 5'-diphosphate + [thioredoxin]-dithiol [RHEA:23252]
Other members. Genes: EWM62_11300 (A0A4Q5LKC9)
